Organism: Lotus japonicus
Source: MapMan bin assignment (PLAZA 5.0)

Genes assigned to this bin (1):
- Lj5g0000122

MapMan bin: Photosynthesis > calvin cycle > NADPH-dependent malate dehydrogenase
Identifier: 1.2.12
Parent bin: Photosynthesis > calvin cycle
